Organism: Neisseria macacae ATCC 33926
Category: Metabolite Pathway / Metabolic
Propagated by homology from SMP0001910

Proteins:
O-antigen polymerase

Genes in the diagram:
HMPREF9418_0728

Compounds and other labels in the diagram:
Curcumin; Dihydrocurcumin; Hydrogen Ion; NADP; NADPH; Tetrahydrocurcumin

Summary:
Curcumin is metabolized by being reduced through a NADPH dependent curcumin reductase resulting in a dihydrocurcumin. This compound is then reduced again through a NADPH-dependent dihydrocurcumin reductase resulting in a tetrahydrocurcumin. It is not know yet how this compound enters E.coli

Pathway: Curcumin Degradation (SMP0465379)